Organism: Davidia involucrata
Source: MapMan bin assignment (PLAZA 5.0)

Zeaxanthin epoxidase (3):
Dinv43928, Dinv39846, Dinv39845

Neoxanthin synthase (1):
Dinv33946

Neoxanthin cofactor (1):
Dinv19137

Neoxanthin cleavage protein (4):
Dinv32240, Dinv13307, Dinv30757, Dinv26663

Xanthoxin oxidase (2):
Dinv31486, Dinv32047

Xanthoxin oxidase molybdopterin sulfurase (1):
Dinv19612

Aldehyde oxidase (1):
Dinv32837

MapMan bin: Phytohormone action > abscisic acid > biosynthesis
Identifier: 11.1.1
Parent bin: Phytohormone action > abscisic acid
Child terms with annotated genes: Phytohormone action > abscisic acid > biosynthesis > zeaxanthin epoxidase (ABA1) (3); Phytohormone action > abscisic acid > biosynthesis > neoxanthin synthase (ABA4) (1); Phytohormone action > abscisic acid > biosynthesis > neoxanthin biosynthesis cofactor (NXD1) (1); Phytohormone action > abscisic acid > biosynthesis > neoxanthin cleavage protein (4); Phytohormone action > abscisic acid > biosynthesis > xanthoxin oxidase (ABA2) (2); Phytohormone action > abscisic acid > biosynthesis > xanthoxin oxidase molybdopterin sulfurase (ABA3) (1); Phytohormone action > abscisic acid > biosynthesis > abscisic aldehyde oxidase (1)
